FAD biosynthesis in Acinetobacter schindleri NIPH 900

Class: Cofactor biosynthesis. Proteins placed by automatic annotation (unreviewed entries).

Sub-pathway: FAD from FMN
Step 1 of 1: FAD synthase (EC 2.7.7.2); riboflavin kinase (EC 2.7.1.26). Genes: F965_01229 (N8WQ96)
  FMN + ATP + H(+) = FAD + diphosphate [RHEA:17237]
  riboflavin + ATP = FMN + ADP + H(+) [RHEA:14357]
